Arginine biosynthesis

Organism: Oryza brachyantha
Source: Plant Reactome R-OBR-1119263; GO: obsolete L-arginine biosynthetic process via ornithine (GO:0042450)

Inferred computationally, by protein orthology, from the curated rice pathway; names of forms and residue numbers follow that pathway's proteins.

Parent pathway: Amino acid biosynthesis

Steps in order:

Reaction 1: L-Glu converts to NAcGlu
L-Glu + Ac-CoA → NAcGlu + CoA-SH
Compartment: plastid stroma
Catalyst: OB03G31330, L-glutamate N-acetyltransferase activity, acting on acetyl-CoA as donor (EC 2.3.1.1)
Where:
  L-Glu = L-glutamate(1-)
  Ac-CoA = acetyl-CoA(4-)
  NAcGlu = N-acetyl-L-glutamic acid
  CoA-SH = coenzyme A(4-)
Next: step 2

Reaction 2: Conversion of NAcGlu to N-acetylglutamyl phosphate
NAcGlu + ATP → N-acetylglutamyl-phosphate + ADP
Compartment: plastid stroma
Catalyst: Acetylglutamate kinase, acetylglutamate kinase activity (EC 2.7.2.8)
Where:
  N-acetylglutamyl-phosphate = N-acetyl-L-gamma-glutamyl phosphate
  Acetylglutamate kinase = any of LOC102718802, LOC102711692
Next: step 3

Reaction 3: Conversion of N-acetylglutamyl phosphate to N-acetyl-L-glutamate-5-semialdehyde
N-acetylglutamyl-phosphate + NADPH → N-acetyl-L-glutamate 5-semialdehyde + NADP+ + Pi
Compartment: plastid stroma
Catalyst: N-acetyl-gamma-glutamyl-phosphate reductase, N-acetyl-gamma-glutamyl-phosphate reductase (NADP+) activity (EC 1.2.1.38)
Where:
  N-acetyl-L-glutamate 5-semialdehyde = 2-acetamido-5-oxopentanoic acid
  N-acetyl-gamma-glutamyl-phosphate reductase = any of LOC102708927, LOC102707102
Next: step 4

Reaction 4: Conversion of L-Glu to N-acetyl-L-ornithine
L-Glu + N-acetyl-L-glutamate 5-semialdehyde → N-acetyl-L-ornithine + 2OG
Compartment: plastid stroma
Catalyst: OB05G12070, aspartate-semialdehyde dehydrogenase (NADP+) activity (EC 1.2.1.11)
Where:
  N-acetyl-L-ornithine = N(2)-acetyl-L-ornithine
  2OG = 2-oxoglutarate(2-)
Next: step 5, step 6

Reaction 5: Synthesis of L-Ornithine catalyzed by acetyltransferase
N-acetyl-L-ornithine + L-Glu → L-Orn + NAcGlu
Compartment: plastid stroma
Catalyst: LOC102718722, L-glutamate N-acetyltransferase activity, acting on acetyl-L-ornithine as donor (EC 2.3.1.35)
Where:
  L-Orn = L-ornithinium(1+)
Next: step 7
Leads on, in another pathway, to: ornithine carbamoyltransferase (in Proline biosynthesis V (from arginine)); Ornithine carbamoyltransferase (in Arginine biosynthesis II (acetyl cycle)); ornithine carbamoyltransferase (L-ornithine to L-citrulline) (in Citrulline biosynthesis)

Reaction 6: Synthesis of L-Ornithine catalyzed by deacetylase
N-acetyl-L-ornithine + H2O → L-Orn + CH3COO-
Compartment: plastid stroma
Catalyst: LOC102720678, acetylornithine deacetylase activity (EC 3.5.1.16)
Where:
  CH3COO- = acetic acid
Next: step 7
Leads on, in another pathway, to: ornithine carbamoyltransferase (in Proline biosynthesis V (from arginine)); ornithine carbamoyltransferase (L-ornithine to L-citrulline) (in Citrulline biosynthesis)

Reaction 7: Conversion of L-Ornithine to L-citrulline
L-Orn + CAP → L-Cit + Pi
Compartment: plastid stroma
Catalyst: OB02G36570, ornithine carbamoyltransferase activity (EC 2.1.3.3)
Where:
  CAP = carbamoyl phosphate
  L-Cit = L-citrulline zwitterion
Follows, from another pathway: arginase (in Citrulline biosynthesis)
Next: step 8

Reaction 8: Conversion of L-citrulline to L-argininosuccinate
L-Asp + L-Cit + ATP → N-(L-Arginino)succinate + PPi + adenosine 5'-monophosphate
Compartment: plastid stroma
Catalyst: LOC102715907, argininosuccinate synthase activity (EC 6.3.4.5)
Where:
  L-Asp = L-aspartate(1-)
  N-(L-Arginino)succinate = (N(omega)-L-arginino)succinate(1-)

Participating genes (10): LOC102707102, LOC102708927, LOC102711692, LOC102715907, LOC102718722, LOC102718802, LOC102720678, OB02G36570, OB03G31330, OB05G12070